Fatty acid activation in Methyloversatilis discipulorum FAM1
Subsystem of EMBL GEMs Methyloversatilis discipulorum FAM1, a genome-scale metabolic model of Methyloversatilis discipulorum FAM1. It holds 6 reactions and 2 genes.
The model file names no subsystems; reactions are grouped by the subsystem or pathway that their identifiers have in BiGG, VMH, KEGG or MetaCyc, so a group may be only a fragment of its pathway.

1. Fatty acid  CoA ligase  hexadecanoate (FACOAL160), EC 6.2.1.3
   ATP + CoA + Hexadecanoate (n-C16:0) → AMP + Palmitoyl-CoA (n-C16:0CoA) + Diphosphate  (cytosol)
   Genes: METFAM1_RS0112060 [WP_019915532_1] or METFAM1_RS0106330 [WP_019918763_1]

2. Fatty acid  CoA ligase  hexadecenoate (FACOAL161)
   ATP + CoA + Hexadecenoate (n-C16:1) → AMP + Hexadecenoyl-CoA (n-C16:1CoA) + Diphosphate  (cytosol)
   Genes: METFAM1_RS0112060 [WP_019915532_1] or METFAM1_RS0106330 [WP_019918763_1]

3. Fatty acid  CoA ligase  octadecanoate (FACOAL180), EC 6.2.1.3
   ATP + CoA + Octadecanoate (n-C18:0) → AMP + Diphosphate + Stearoyl-CoA (n-C18:0CoA)  (cytosol)
   Genes: METFAM1_RS0106330 [WP_019918763_1]

4. Fatty acid  CoA ligase  octadecenoate (FACOAL181)
   ATP + CoA + Octadecenoate (n-C18:1) → AMP + Octadecenoyl-CoA (n-C18:1CoA) + Diphosphate  (cytosol)
   Genes: METFAM1_RS0112060 [WP_019915532_1] or METFAM1_RS0106330 [WP_019918763_1]

5. Fatty-acid--CoA ligase (FACOAL200)
   ATP + CoA + Arachidic acid → AMP + Diphosphate + Arachidyl coenzyme A  (cytosol)
   Genes: METFAM1_RS0106330 [WP_019918763_1]

6. Fatty-acid--CoA ligase (octanoate) (FACOAL80), EC 6.2.1.3
   ATP + CoA + Octanoate (n-C8:0) → AMP + Octanoyl-CoA (n-C8:0CoA) + Diphosphate  (cytosol)
   Genes: METFAM1_RS0106330 [WP_019918763_1]

Genes: METFAM1_RS0112060, METFAM1_RS0106330